One subsystem of Path2Models BMID000000142380, a genome-scale metabolic model of uncultured Sulfuricurvum sp. RIFRC-1: 36 reactions and 33 genes.
The model assigns no subsystems; reactions are grouped by the KEGG pathway of their KEGG reaction, so a group may be only a fragment of its pathway. Arrows are two-way because the pipeline did not curate directions.

1. D-fructose-1,6-bisphosphate D-glyceraldehyde-3-phosphate-lyase (glycerone-phosphate-forming), EC 4.1.2.13
   D-fructofuranose 1,6-bisphosphate(4-) <=> D-glyceraldehyde 3-phosphate + glycerone phosphate  (intracellular)
   Genes: B649_03135

2. D-glyceraldehyde-3-phosphate:NAD+ oxidoreductase (phosphorylating), EC 1.2.1.12, 1.2.1.13, 1.2.1.59
   H(+) + NADH(2-) + 3-phosphonato-D-glyceroyl phosphate(4-) <=> D-glyceraldehyde 3-phosphate + NAD(+) + phosphate  (intracellular)
   Genes: B649_01250 or B649_05050

3. D-glyceraldehyde-3-phosphate aldose-ketose-isomerase, EC 5.3.1.1
   glycerone phosphate <=> D-glyceraldehyde 3-phosphate  (intracellular)
   Genes: B649_01260

4. D-glyceraldehyde-3-phosphate:NADP+ oxidoreductase (phosphorylating), EC 1.2.1.13, 1.2.1.59
   H(+) + 3-phosphonato-D-glyceroyl phosphate(4-) + NADPH <=> NADP(+) + D-glyceraldehyde 3-phosphate + phosphate  (intracellular)
   Genes: B649_01250 or B649_05050

5. Ethanol:NADP+ oxidoreductase, EC 1.1.1.1, 1.1.1.184, 1.1.1.191, 1.1.1.2, 1.1.1.21, 1.1.1.215, 1.1.1.263, 1.1.1.265, 1.1.1.283, 1.1.1.71, 1.1.1.72, 1.1.1.79, 1.1.1.91
   H(+) + NADPH + acetaldehyde <=> ethanol + NADP(+)  (intracellular)
   Genes: B649_05170

6. ethanol:cytochrome c oxidoreductase, EC 1.1.2.8
   2 H(+) + 2 ferrocytochrome c + acetaldehyde <=> 2 ferricytochrome c + ethanol  (intracellular)
   Genes: B649_05170

7. ethanol:NAD+ oxidoreductase, EC 1.1.1.1, 1.1.1.6, 1.1.1.71, 1.1.1.78
   H(+) + NADH(2-) + acetaldehyde <=> ethanol + NAD(+)  (intracellular)
   Genes: B649_05170

8. ethanol:cytochrome c oxidoreductase, EC 1.1.2.7
   2 H(+) + 2 a reduced cytochrome cL + acetaldehyde <=> ethanol + 2 Cytochrome cL  (intracellular)
   Genes: B649_05170

9. enzyme N6-(dihydrolipoyl)lysine:NAD+ oxidoreductase, EC 1.8.1.4
   H(+) + NADH(2-) + Enzyme N6-(lipoyl)lysine <=> dihydrolipoylprotein + NAD(+)  (intracellular)
   Genes: B649_04325 or B649_04330 or B649_06085 or B649_06090 or B649_06095 or B649_06100 or B649_11040 or B649_11045 or B649_11050 or B649_11055

10. acetyl-CoA:enzyme N6-(dihydrolipoyl)lysine S-acetyltransferase, EC 2.3.1.12
   dihydrolipoylprotein + acetyl-CoA(4-) <=> CoA + [Dihydrolipoyllysine-residue acetyltransferase] S-acetyldihydrolipoyllysine  (intracellular)
   Genes: B649_11040 or B649_11045 or B649_11050 or B649_11055

11. R03270, EC 1.2.4.1
   H(+) + [Dihydrolipoyllysine-residue acetyltransferase] S-acetyldihydrolipoyllysine + Thiamine diphosphate <=> 2-Hydroxyethyl-ThPP + Enzyme N6-(lipoyl)lysine  (intracellular)
   Genes: B649_11040 or B649_11045 or B649_11050 or B649_11055

12. pyruvate:thiamin diphosphate acetaldehydetransferase (decarboxylating), EC 1.2.4.1, 2.2.1.6, 4.1.1.1
   H(+) + H(+) + pyruvate + Thiamine diphosphate <=> CO(2) + 2-Hydroxyethyl-ThPP  (intracellular)
   Genes: B649_05305 or B649_05310 or B649_09975 or B649_11040 or B649_11045 or B649_11050 or B649_11055

13. ATP:oxaloacetate carboxy-lyase (transphosphorylating;phosphoenolpyruvate-forming), EC 4.1.1.49
   CO(2) + ADP + phosphoenolpyruvate <=> ATP + oxaloacetate  (intracellular)
   Genes: B649_10350

14. GTP:oxaloacetate carboxy-lyase (adding GTP;phosphoenolpyruvate-forming), EC 4.1.1.32
   H(+) + oxaloacetate + GTP <=> CO(2) + GDP(2-) + phosphoenolpyruvate  (intracellular)
   Genes: B649_10350

15. pyruvate:ferredoxin 2-oxidoreductase (CoA-acetylating), EC 1.2.7.-, 1.2.7.1
   H(+) + CO(2) + reduced ferredoxin + acetyl-CoA(4-) <=> CoA + oxidized ferredoxin + pyruvate  (intracellular)
   Genes: B649_11040 or B649_11045 or B649_11050 or B649_11055 or B649_05415

16. ATP:pyruvate 2-O-phosphotransferase, EC 2.7.1.40
   pyruvate + ATP <=> H(+) + ADP + phosphoenolpyruvate  (intracellular)
   Genes: B649_03095 or B649_05410 or B649_10190 or B649_04315

17. 2-phospho-D-glycerate hydro-lyase (phosphoenolpyruvate-forming), EC 4.2.1.11
   H2O + phosphoenolpyruvate <=> 2-phospho-D-glycerate  (intracellular)
   Genes: B649_00385

18. 2-Phospho-D-glycerate 2,3-phosphomutase, EC 5.4.2.1, 5.4.2.4
   3-phospho-D-glycerate <=> 2-phospho-D-glycerate  (intracellular)
   Genes: B649_01640

19. ITP:oxaloacetate carboxy-lyase (adding ITP; phosphoenolpyruvate-forming), EC 4.1.1.32, 4.1.1.49
   H(+) + CO(2) + phosphoenolpyruvate + IDP <=> ITP(3-) + oxaloacetate  (intracellular)
   Genes: B649_10350

20. ATP:D-fructose-6-phosphate 1-phosphotransferase, EC 2.7.1.11
   H(+) + D-fructofuranose 1,6-bisphosphate(4-) + ADP <=> ATP + beta-D-fructofuranose 6-phosphate(2-)  (intracellular)
   Genes: B649_08995 or B649_05855

21. D-Fructose-1,6-bisphosphate 1-phosphohydrolase, EC 3.1.3.11
   H2O + D-fructofuranose 1,6-bisphosphate(4-) <=> beta-D-fructofuranose 6-phosphate(2-) + phosphate  (intracellular)
   Genes: B649_05855 or B649_08995

22. alpha-D-Glucose 6-phosphate ketol-isomerase, EC 5.3.1.9
   beta-D-fructofuranose 6-phosphate(2-) <=> alpha-D-glucose 6-phosphate(2-)  (intracellular)
   Genes: B649_05055

23. alpha-D-Glucose 1-phosphate 1,6-phosphomutase, EC 5.4.2.10, 5.4.2.2, 5.4.2.5, 5.4.2.6, 5.4.2.8
   alpha-D-glucose 6-phosphate(2-) <=> alpha-D-glucose 1-phosphate(2-)  (intracellular)
   Genes: B649_09805

24. alpha-D-Glucose 6-phosphate ketol-isomerase, EC 5.1.3.15, 5.3.1.9
   alpha-D-glucose 6-phosphate(2-) <=> beta-D-glucose 6-phosphate(2-)  (intracellular)
   Genes: B649_05055

25. D-glucose-6-phosphate aldose-ketose-isomerase, EC 5.3.1.9
   beta-D-fructofuranose 6-phosphate(2-) <=> beta-D-glucose 6-phosphate(2-)  (intracellular)
   Genes: B649_05055

26. ATP:beta-D-glucose 6-phosphotransferase, EC 2.7.1.1, 2.7.1.2
   H(+) + beta-D-glucose 6-phosphate(2-) + ADP <=> beta-D-glucose + ATP  (intracellular)
   Genes: B649_05360

27. Polyphosphate:D-glucose 6-phosphotransferase, EC 2.7.1.63
   beta-D-glucose + an oligophosphate <=> an oligophosphate + beta-D-glucose 6-phosphate(2-)  (intracellular)
   Genes: B649_05360

28. Polyphosphate:D-glucose 6-phosphotransferase, EC 2.7.1.63
   an oligophosphate + alpha-D-glucose <=> an oligophosphate + alpha-D-glucose 6-phosphate(2-)  (intracellular)
   Genes: B649_05360

29. ATP:alpha-D-glucose 6-phosphotransferase, EC 2.7.1.1, 2.7.1.2
   H(+) + alpha-D-glucose 6-phosphate(2-) + ADP <=> ATP + alpha-D-glucose  (intracellular)
   Genes: B649_05360

30. alpha-D-Glucose 6-phosphate phosphohydrolase, EC 3.1.3.9
   H2O + alpha-D-glucose 6-phosphate(2-) <=> phosphate + alpha-D-glucose  (intracellular)
   Genes: B649_05360

31. ADP:D-glucose 6-phosphotransferase, EC 2.7.1.147
   H(+) + AMP + alpha-D-glucose 6-phosphate(2-) <=> ADP + alpha-D-glucose  (intracellular)
   Genes: B649_05360

32. ADP:D-glucose 6-phosphotransferase, EC 2.7.1.147
   H(+) + AMP + beta-D-glucose 6-phosphate(2-) <=> beta-D-glucose + ADP  (intracellular)
   Genes: B649_05360

33. ADP:D-fructose-6-phosphate 1-phosphotransferase, EC 2.7.1.146
   H(+) + AMP + D-fructofuranose 1,6-bisphosphate(4-) <=> ADP + beta-D-fructofuranose 6-phosphate(2-)  (intracellular)
   Genes: B649_05855 or B649_08995

34. ATP:3-phospho-D-glycerate 1-phosphotransferase, EC 2.7.2.3
   3-phosphonato-D-glyceroyl phosphate(4-) + ADP <=> 3-phospho-D-glycerate + ATP  (intracellular)
   Genes: B649_01255

35. Acetate:CoA ligase (AMP-forming), EC 6.2.1.1
   diphosphate(3-) + AMP + acetyl-CoA(4-) <=> CoA + acetate + ATP  (intracellular)
   Genes: B649_03590

36. Acetate:CoA ligase (ADP-forming), EC 6.2.1.13
   CoA + acetate + ATP <=> acetyl-CoA(4-) + ADP + phosphate  (intracellular)
   Genes: B649_03590

Subsystem: Glycolysis / Gluconeogenesis